Phenylalanine metabolism in Comamonas aquatica NBRC 14918
Subsystem of AGORA2 Comamonas aquatica NBRC 14918, a genome-scale metabolic model of Comamonas aquatica NBRC 14918, version 2.01. It holds 11 reactions and 13 genes.

1. 3-deoxy-D-arabino-heptulosonate 7-phosphate synthetase, EC 4.1.2.15
   D-Erythrose 4-phosphate + H2O + Phosphoenolpyruvate -> 2-Dehydro-3-deoxy-D-arabino-heptonate 7-phosphate + phosphate  (cytosol)
   Genes: unknown gene and (CA2_RS00545 or CA2_RS12540) and unknown gene

2. 3-dehydroquinate synthase, EC 4.2.3.4
   2-Dehydro-3-deoxy-D-arabino-heptonate 7-phosphate -> 3-Dehydroquinate + phosphate  (cytosol)
   Genes: CA2_RS06905

3. 3-dehydroquinate dehydratase, irreversible, EC 4.2.1.10
   3-Dehydroquinate -> 3-Dehydroshikimate + H2O  (cytosol)
   Genes: CA2_RS09015

4. shikimate dehydrogenase, EC 1.1.1.25
   3-Dehydroshikimate + H+ + NADPH <-> NADP+ + Shikimate  (cytosol)
   Genes: CA2_RS00580

5. shikimate kinase, EC 2.7.1.71
   ATP + Shikimate -> ADP + H+ + Shikimate 5-phosphate  (cytosol)
   Genes: CA2_RS06910

6. 3-phosphoshikimate 1-carboxyvinyltransferase, EC 2.5.1.19
   Phosphoenolpyruvate + Shikimate 5-phosphate <-> 5-O-(1-Carboxyvinyl)-3-phosphoshikimate + phosphate  (cytosol)
   Genes: CA2_RS11585

7. chorismate synthase, EC 4.2.3.5
   5-O-(1-Carboxyvinyl)-3-phosphoshikimate -> chorismate + phosphate  (cytosol)
   Genes: CA2_RS02450

8. 2-oxopent-4-enoate hydratase, EC 4.2.1.80
   H2O + 2-Oxopent-4-enoate -> 4-Hydroxy-2-oxopentanoate  (cytosol)
   Genes: CA2_RS01760

9. Phenylalanine Transaminase, EC 2.6.1.1, 2.6.1.42, 2.6.1.5, 2.6.1.57, 2.6.1.58, 2.6.1.9
   2-Oxoglutarate + L-phenylalanine <-> L-glutamate + keto-phenylpyruvate  (cytosol)
   Genes: (CA2_RS06700 and unknown gene) or CA2_RS03690

10. prephenate dehydratase, EC 4.2.1.51
   H+ + Prephenate -> CO2 + H2O + keto-phenylpyruvate  (cytosol)
   Genes: CA2_RS11575

11. Quinate:pyrroloquinoline-quinone 5-oxidoreductase, EC 1.1.99.25
   Pyrroloquinoline-quinone + Quinate -> 3-Dehydroquinate + Reduced pyrroloquinoline-quinone  (cytosol)
   Genes: CA2_RS08065

Genes: CA2_RS02450, CA2_RS00545, CA2_RS12540, CA2_RS06905, CA2_RS09015, CA2_RS01760, CA2_RS06700, CA2_RS03690, CA2_RS11575, CA2_RS11585, CA2_RS08065, CA2_RS00580, CA2_RS06910